SNARE interactions in vesicular transport - Salvia hispanica (chia)
KEGG pathway shis04130
Organism: Salvia hispanica (chia) (Eukaryotes > Plants > Eudicots > Mint family)
Derived from the reference map by orthology, which does not show that the pathway is active here.
Class: Genetic Information Processing > Folding, sorting and degradation

Interactions and regulation (reference wiring, genes placed by orthology)
- 125186096 [YKT6]/125196096 [YKT6] activates the complex of 125190543 [VTI1] group (125190543 [VTI1], 125186314 [VTI1], 125216117 [VTI1], 125192290 [VTI1], 125205404 [VTI1], 125212828 [VTI1]) + 125216186 [SYP5]/125191867 [SYP5].
- 125186639 [SFT1]/125204452 [SFT1] activates the complex of 125186096 [YKT6]/125196096 [YKT6] + GOS11 group (GOS11, 125219745 [GOSR1], 125220313 [GOSR1], 125201559 [GOSR1]) + SYP31/125210955 [STX5]/125211131 [STX5].
- 125196064 [BET1] group (125196064 [BET1], 125197555 [BET1], 125199876 [BET1], 125201635 [BET1]) activates the complex of 125187603 [SEC22] group (125187603 [SEC22], 125187977 [SEC22], 125208194 [SEC22], 125203114 [SEC22]) + 125206201 [GOSR2]/125210567 [GOSR2] + SYP31/125210955 [STX5]/125211131 [STX5].
- 125187603 [SEC22] group activates the complex of ATSEC20 + 125212604 [USE1]/125202793 [USE1] + 125210300 [STX18]/125211655 [STX18].

Genes
- 125189990: syntaxin-125-like [K08486]
- 125216358: syntaxin-132-like isoform X1 [K08486]
- 125196317: syntaxin-132-like isoform X1 [K08486]
- 125197120: syntaxin-125-like [K08486]
- 125200605: syntaxin-125-like [K08486]
- 125201056: syntaxin-132-like [K08486]
- 125222871: syntaxin-112 [K08486]
- 125214872: syntaxin-132-like [K08486]
- SYP111 (125204243): syntaxin-related protein KNOLLE [K08486]
- 125218881: syntaxin-43-like isoform X1 [K08489]
- 125203732: syntaxin-43-like isoform X1 [K08489]
- SYP31 (125210924): syntaxin-31 [K08490]
- 125210955: syntaxin-32-like [K08490]
- 125211131: syntaxin-32-like [K08490]
- 125210300: syntaxin-81-like [K08492]
- 125211655: syntaxin-81-like isoform X1 [K08492]
- 125190543: vesicle transport v-SNARE 13-like [K08493]
- 125186314: vesicle transport v-SNARE 13-like [K08493]
- 125216117: vesicle transport v-SNARE 13-like [K08493]
- 125192290: vesicle transport v-SNARE 11-like [K08493]
- 125205404: vesicle transport v-SNARE 12-like [K08493]
- 125212828: vesicle transport v-SNARE 13-like [K08493]
- GOS11 (125211396): Golgi SNAP receptor complex member 1-1 [K08495]
- 125219745: Golgi SNAP receptor complex member 1-2 [K08495]
- 125220313: Golgi SNAP receptor complex member 1-like [K08495]
- 125201559: Golgi SNAP receptor complex member 1-2-like [K08495]
- 125206201: membrin-11-like [K08496]
- 125210567: membrin-11-like [K08496]
- ATSEC20 (125212024): uncharacterized protein LOC125212024 [K08497]
- SYP61 (125218532): syntaxin-61 isoform X1 [K08500]
- 125216186: syntaxin-51-like isoform X1 [K08503]
- 125191867: syntaxin-51-like [K08503]
- 125196064: bet1-like SNARE 1-2 [K08504]
- 125197555: bet1-like SNARE 1-1 isoform X1 [K08504]
- 125199876: bet1-like SNARE 1-2 [K08504]
- 125201635: bet1-like SNARE 1-2 [K08504]
- 125186639: bet1-like protein At4g14600 [K08505]
- 125204452: bet1-like protein At4g14600 [K08505]
- 125191398: syntaxin-71-like [K08506]
- 125218424: syntaxin-71-like [K08506]
- 125202715: syntaxin-71-like [K08506]
- 125212604: uncharacterized protein LOC125212604 isoform X1 [K08507]
- 125202793: uncharacterized protein LOC125202793 [K08507]
- VAMP714 (125185323): vesicle-associated membrane protein 714 [K08515]
- 125214967: vesicle-associated membrane protein 711-like [K08515]
- 125214968: vesicle-associated membrane protein 711 [K08515]
- 125186096: VAMP-like protein YKT61 [K08516]
- 125196096: VAMP-like protein YKT61 [K08516]
- 125187603: 25.3 kDa vesicle transport protein-like [K08517]
- 125187977: 25.3 kDa vesicle transport protein [K08517]
- 125208194: 25.3 kDa vesicle transport protein [K08517]
- 125203114: 25.3 kDa vesicle transport protein [K08517]
